# Sulfur metabolism - Macrotis lagotis (bilby)
KEGG pathway mlao00920
Organism: Macrotis lagotis (bilby) (Eukaryotes > Animals > Mammals > other Metatheria)
Derived from the reference map by orthology, which does not show that the pathway is active here.
Only part of this genome's gene assignments is listed here.
Class: Metabolism > Energy metabolism

Sulfur is an essential element for life and the metabolism of organic sulfur compounds plays an important role in the global sulfur cycle. Sulfur occurs in various oxidation states ranging from +6 in sulfate to -2 in sulfide (H2S). Sulfate reduction can occur in both an energy consuming assimilatory pathway and an energy producing dissimilatory pathway. The assimilatory pathway, which is found in a wide range of organisms, produces reduced sulfur compounds for the biosynthesis of S-containing amino acids and does not lead to direct excretion of sulfide. In the dissimilatory pathway, which is restricted to obligatory anaerobic bacterial and archaeal lineages, sulfate (or sulfur) is the terminal electron acceptor of the respiratory chain producing large quantities of inorganic sulfide. Both pathways start from the activation of sulfate by reaction with ATP to form adenylyl sulfate (APS). In the assimilatory pathway APS is converted to 3'-phosphoadenylyl sulfate (PAPS) and then reduced to sulfite, and sulfite is further reduced to sulfide by the assimilatory sulfite reductase. In the dissimilatory pathway APS is directly reduced to sulfite, and sulfite is further reduced to sulfide by the dissimilatory sulfite reductase. The capacity for oxidation of sulfur is quite widespread among bacteria and archaea, comprising phototrophs and chemolithoautotrophs. The SOX (sulfur-oxidation) system is a well-known sulfur oxidation pathway and is found in both photosynthetic and non-photosynthetic sulfur-oxidizing bacteria. Green sulfur bacteria and purple sulfur bacteria carry out anoxygenic photosynthesis with reduced sulfur compounds such as sulfide and elemental sulfur, as well as thiosulfate (in some species with the SOX system), as the electron donor for photoautotrophic growth. In some chemolithoautotrophic sulfur oxidizers (such as Thiobacillus denitrificans), it has been suggested that dissimilatory sulfur reduction enzymes operate in the reverse direction, forming a sulfur oxidation pathway from sulfite to APS and then to sulfate.

Reactions:
  3'-Phosphoadenylyl sulfate => Adenylyl sulfate. 3'-Phosphoadenylyl sulfate + H2O <=> Adenylyl sulfate + Orthophosphate (R00508, EC 3.1.3.7). Catalysed by 3'(2'), 5'-bisphosphate nucleotidase: BPNT1 (141513153); Golgi-resident PAP phosphatase: BPNT2 (141502967), 141505014.
  Sulfite => Sulfate. Sulfite + Oxygen + H2O <=> Sulfate + Hydrogen peroxide (R00533, EC 1.8.3.1). Catalysed by sulfite oxidase: SUOX (141515113).
  Hydrogen sulfide => S-Sulfanylglutathione. Hydrogen sulfide + Glutathione + Quinone <=> S-Sulfanylglutathione + Hydroquinone (R11929, EC 1.8.5.8). Catalysed by eukaryotic sulfide quinone oxidoreductase: SQOR (141522166).
  S-Sulfanylglutathione => Sulfite. S-Sulfanylglutathione + Oxygen + H2O <=> Glutathione + Sulfite (R08678, EC 1.13.11.18). Catalysed by sulfur dioxygenase: ETHE1 (141509700).
  Thiosulfate => Sulfite. Thiosulfate + Cyanide ion <=> Sulfite + Thiocyanate (R01931, EC 2.8.1.1). Catalysed by thiosulfate/3-mercaptopyruvate sulfurtransferase: MPST (141515357), TST (141515358).
